Purine and Pyrimidine Biosynthesis in Anaerosphaera aminiphila DSM 21120
Subsystem of EMBL GEMs Anaerosphaera aminiphila DSM 21120, a genome-scale metabolic model of Anaerosphaera aminiphila DSM 21120. It holds 18 reactions and 20 genes.
The model file names no subsystems; reactions are grouped by the subsystem or pathway that their identifiers have in BiGG, VMH, KEGG or MetaCyc, so a group may be only a fragment of its pathway.

1. Aspartate carbamoyltransferase (ASPCT), EC 2.1.3.2
   L-Aspartate + Carbamoyl phosphate => N-Carbamoyl-L-aspartate + H+ + Phosphate  (cytosol)
   Genes: WP_073185329.1 and WP_073185330.1

2. Dihydroorotase (DHORTS), EC 3.5.2.3
   (S)-Dihydroorotate + H2O <=> N-Carbamoyl-L-aspartate + H+  (cytosol)
   Genes: WP_073183318.1 or WP_073183852.1 or WP_073184276.1

3. CTP synthase (glutamine) (CTPS2), EC 6.3.4.2
   ATP + L-Glutamine + H2O + UTP => ADP + CTP + L-Glutamate + 2 H+ + Phosphate  (cytosol)
   Genes: WP_073185129.1

4. Dihydroorotic acid (menaquinone-8) (DHORD5)
   (S)-Dihydroorotate + Menaquinone 8 => Menaquinol 8 + Orotate  (cytosol)
   Genes: WP_073183877.1 and WP_073183878.1

5. Orotate phosphoribosyltransferase (ORPT), EC 2.4.2.10
   Orotidine 5'-phosphate + Diphosphate <=> Orotate + 5-Phospho-alpha-D-ribose 1-diphosphate  (cytosol)
   Genes: WP_073184464.1

6. Glutamine phosphoribosyldiphosphate amidotransferase (GLUPRT), EC 2.4.2.14
   L-Glutamine + H2O + 5-Phospho-alpha-D-ribose 1-diphosphate => L-Glutamate + Diphosphate + 5-Phospho-beta-D-ribosylamine  (cytosol)
   Genes: WP_073183656.1 or WP_073184347.1

7. Phosphoribosylglycinamide synthase (PRAGSr), EC 6.3.4.13
   ATP + Glycine + 5-Phospho-beta-D-ribosylamine <=> ADP + N1-(5-Phospho-D-ribosyl)glycinamide + H+ + Phosphate  (cytosol)

8. Phosphoribosylglycinamide formyltransferase (GARFT), EC 2.1.2.2
   10-Formyltetrahydrofolate + N1-(5-Phospho-D-ribosyl)glycinamide <=> N2-Formyl-N1-(5-phospho-D-ribosyl)glycinamide + H+ + 5,6,7,8-Tetrahydrofolate  (cytosol)
   Genes: WP_073184351.1

9. Phosphoribosylformylglycinamidine synthase (PRFGS), EC 6.3.5.3
   ATP + N2-Formyl-N1-(5-phospho-D-ribosyl)glycinamide + L-Glutamine + H2O => ADP + 2-(Formamido)-N1-(5-phospho-D-ribosyl)acetamidine + L-Glutamate + H+ + Phosphate  (cytosol)
   Genes: WP_073184355.1

10. Phosphoribosylaminoimidazole synthase (PRAIS), EC 6.3.3.1
   ATP + 2-(Formamido)-N1-(5-phospho-D-ribosyl)acetamidine => ADP + 5-amino-1-(5-phospho-D-ribosyl)imidazole + 2 H+ + Phosphate  (cytosol)
   Genes: WP_073184349.1

11. Phosphoribosylaminoimidazolecarboxamide formyltransferase (AICART), EC 2.1.2.3
   10-Formyltetrahydrofolate + 5-Amino-1-(5-Phospho-D-ribosyl)imidazole-4-carboxamide <=> 5-Formamido-1-(5-phospho-D-ribosyl)imidazole-4-carboxamide + 5,6,7,8-Tetrahydrofolate  (cytosol)
   Genes: WP_073184353.1

12. IMP cyclohydrolase (IMPC), EC 3.5.4.10
   H2O + IMP <=> 5-Formamido-1-(5-phospho-D-ribosyl)imidazole-4-carboxamide  (cytosol)
   Genes: WP_073184353.1

13. IMP dehydrogenase (IMPD), EC 1.1.1.205
   H2O + IMP + NAD+ => H+ + NADH + Xanthosine 5'-phosphate  (cytosol)
   Genes: WP_073182931.1

14. GMP synthase (GMPS2), EC 6.3.5.2
   ATP + L-Glutamine + H2O + Xanthosine 5'-phosphate => AMP + L-Glutamate + GMP + 2 H+ + Diphosphate  (cytosol)
   Genes: WP_073183203.1

15. Guanylate kinase  GMPdATP (GK2), EC 2.7.4.8
   DATP + GMP <=> DADP + GDP  (cytosol)
   Genes: WP_073184913.1

16. Orotidine-5'-phosphate decarboxylase (OMPDC), EC 4.1.1.23
   H+ + Orotidine 5'-phosphate => CO2 + UMP  (cytosol)
   Genes: WP_073184462.1

17. Phosphoribosylaminoimidazolesuccinocarboxamide synthase (PRASCSi), EC 6.3.2.6
   5-amino-1-(5-phospho-D-ribosyl)imidazole-4-carboxylate + L-Aspartate + ATP => (S)-2-[5-Amino-1-(5-phospho-D-ribosyl)imidazole-4-carboxamido]succinate + ADP + H+ + Phosphate  (cytosol)
   Genes: WP_073185729.1

18. Adenylosuccinate lyase (ADSL2r), EC 4.3.2.2
   (S)-2-[5-Amino-1-(5-phospho-D-ribosyl)imidazole-4-carboxamido]succinate <=> 5-Amino-1-(5-Phospho-D-ribosyl)imidazole-4-carboxamide + Fumarate  (cytosol)